Phospholipid biosynthesis in Sinorhizobium meliloti 1021

Genome GCF_000006965.1 (Alphaproteobacteria); 6 of 8 orthologous groups present.

- PlsC, 1-acyl-sn-glycerol-3-phosphate acyltransferase (COG0204; EC 2.3.1.51): SM_RS02065 (WP_003527683.1, 292 aa), SM_RS02485 (WP_010968612.1, 203 aa), SM_RS13625 (WP_010970106.1, 260 aa)
  a 1-acyl-sn-glycero-3-phosphate + an acyl-CoA = a 1,2-diacyl-sn-glycero-3-phosphate + CoA
- CdsA, CDP-diglyceride synthetase (COG0575; EC 2.7.7.41): SM_RS07645 (WP_010969257.1, 277 aa)
  a 1,2-diacyl-sn-glycero-3-phosphate + CTP + H(+) = a CDP-1,2-diacyl-sn-glycerol + diphosphate
- Cls, Phosphatidylserine/phosphatidylglycerophosphate/cardiolipin synthase (COG1502; EC 2.7.8.8): SM_RS06375 (WP_010969140.1, 521 aa), SM_RS07750 (WP_010969274.1, 487 aa), SM_RS17575 (WP_041170121.1, 550 aa), SM_RS30220 (WP_010968056.1, 559 aa)
  a CDP-1,2-diacyl-sn-glycerol + L-serine = a 1,2-diacyl-sn-glycero-3-phospho-L-serine + CMP + H(+)
- Psd, Phosphatidylserine decarboxylase (COG0688; EC 4.1.1.65): SM_RS05710 (WP_010969055.1, 232 aa)
  a 1,2-diacyl-sn-glycero-3-phospho-L-serine + H(+) = a 1,2-diacyl-sn-glycero-3-phosphoethanolamine + CO2
- PgsA, Phosphatidylglycerophosphate synthase (COG0558; EC 2.7.8.5): SM_RS02480 (WP_010968611.1, 221 aa), SM_RS02660 (WP_003530164.1, 203 aa), SM_RS05955 (WP_003531610.1, 195 aa)
  a CDP-1,2-diacyl-sn-glycerol + sn-glycerol 3-phosphate = a 1,2-diacyl-sn-glycero-3-phospho-(1'-sn-glycero-3'-phosphate) + CMP + H(+)
- PgpB, Membrane-associated phospholipid phosphatase (COG0671; EC 3.1.3.27): SM_RS16970 (WP_010970563.1, 235 aa)
  a 1,2-diacyl-sn-glycero-3-phospho-(1'-sn-glycero-3'-phosphate) + H2O = a 1,2-diacyl-sn-glycero-3-phospho-(1'-sn-glycerol) + phosphate
Not found in this genome: PlsB (COG2937), PgpA (COG1267)
